Oxidative Phosphorylation in Chitinilyticum aquatile DSM 21506
Subsystem of EMBL GEMs Chitinilyticum aquatile DSM 21506, a genome-scale metabolic model of Chitinilyticum aquatile DSM 21506. It holds 20 reactions and 23 genes.
The model file names no subsystems; reactions are grouped by the subsystem or pathway that their identifiers have in BiGG, VMH, KEGG or MetaCyc, so a group may be only a fragment of its pathway.

1. Calcium transport via ABC system (CA2abc), EC 3.6.3.8
   ATP [cytosol] + H2O [cytosol] + Calcium [extracellular space] -> ADP [cytosol] + Calcium [cytosol] + H+ [cytosol] + Phosphate [cytosol]
   Genes: WP_028451558.1

2. Cytochrome oxidase bd (ubiquinol-8: 2 protons) (CYTBD)
   2 H+ [cytosol] + 0.5 O2 [cytosol] + Ubiquinol-8 [cytosol] -> H2O [cytosol] + Ubiquinone-8 [cytosol] + 2 H+ [extracellular space]
   Genes: WP_028453839.1 and WP_028453840.1

3. Cytochrome oxidase bd (ubiquinol-8: 2 protons) (periplasm) (CYTBDpp)
   2 H+ [cytosol] + 0.5 O2 [cytosol] + Ubiquinol-8 [cytosol] -> H2O [cytosol] + Ubiquinone-8 [cytosol] + 2 H+ [periplasm]
   Genes: (WP_028452476.1 and WP_028452477.1) or (WP_028453839.1 and WP_028453840.1)

4. Glucose dehydrogenase (ubiquinone-8 as acceptor) (periplasm) (GLCDpp)
   Ubiquinone-8 [cytosol] + D-Glucose [periplasm] + H2O [periplasm] -> Ubiquinol-8 [cytosol] + D-Gluconate [periplasm] + H+ [periplasm]
   Genes: WP_028451931.1

5. NADH dehydrogenase (ubiquinone-8 ) (NADH5)
   H+ + NADH + Ubiquinone-8 -> NAD+ + Ubiquinol-8  (cytosol)
   Genes: WP_028451592.1

6. NADH dehydrogenase (demethylmenaquinone-8 & 0 protons) (NADH9)
   2-Demethylmenaquinone 8 + H+ + NADH -> 2-Demethylmenaquinol 8 + NAD+  (cytosol)
   Genes: WP_028451592.1

7. NADPH Quinone Reductase (Ubiquinone-8) (NADPHQR2)
   H+ + NADPH + Ubiquinone-8 -> NADP+ + Ubiquinol-8  (cytosol)
   Genes: WP_028452886.1

8. NAD transhydrogenase (NADTRHD), EC 1.6.1.3
   NAD+ + NADPH -> NADH + NADP+  (cytosol)
   Genes: WP_028453115.1 and WP_051279490.1

9. Nitrate reductase (Ubiquinol-8) (NO3R1)
   2 H+ [cytosol] + Nitrate [cytosol] + Ubiquinol-8 [cytosol] -> H2O [cytosol] + Nitrite [cytosol] + Ubiquinone-8 [cytosol] + 2 H+ [extracellular space]
   Genes: WP_028453736.1 and WP_028453737.1 and WP_028453738.1 and WP_028453739.1

10. Nitrite Reductase (NADH) (NTRIR2x), EC 1.7.1.4
   5 H+ + 3 NADH + Nitrite -> 2 H2O + 3 NAD+ + Ammonium  (cytosol)
   Genes: WP_028453280.1 and WP_028453281.1

11. Nitrate reductase (Ubiquinol-8) (periplasm) (NO3R1pp)
   2 H+ [cytosol] + Nitrate [cytosol] + Ubiquinol-8 [cytosol] -> H2O [cytosol] + Nitrite [cytosol] + Ubiquinone-8 [cytosol] + 2 H+ [periplasm]
   Genes: WP_028453736.1 and WP_028453737.1 and WP_028453738.1 and WP_028453739.1

12. QRr
   H+ + NADPH + Ubiquinone -> NADP+ + Ubiquinol  (cytosol)
   Genes: WP_028453118.1

13. NAD(P) transhydrogenase (THD2), EC 1.6.1.1
   NADH [cytosol] + NADP+ [cytosol] + 2 H+ [extracellular space] -> 2 H+ [cytosol] + NAD+ [cytosol] + NADPH [cytosol]
   Genes: WP_028453115.1 and WP_051279490.1

14. NAD(P) transhydrogenase (periplasm) (THD2pp), EC 1.6.1.1
   NADH [cytosol] + NADP+ [cytosol] + 2 H+ [periplasm] -> 2 H+ [cytosol] + NAD+ [cytosol] + NADPH [cytosol]
   Genes: WP_028453115.1 and WP_051279490.1

15. Thioredoxin reductase (NADPH) (TRDR), EC 1.8.1.9
   H+ + NADPH + Oxidized thioredoxin -> NADP+ + Reduced thioredoxin  (cytosol)
   Genes: WP_028451179.1 or WP_028452028.1 or WP_028453454.1 or WP_051279587.1 or (WP_028451179.1 and WP_028452028.1) or (WP_028451179.1 and WP_028453101.1)

16. Cytochrome oxidase bd (menaquinol-8: 2 protons) (periplasm) (CYTBD2pp)
   2 H+ [cytosol] + Menaquinol 8 [cytosol] + 0.5 O2 [cytosol] -> H2O [cytosol] + Menaquinone 8 [cytosol] + 2 H+ [periplasm]
   Genes: WP_028453839.1 and WP_028453840.1

17. NADH dehydrogenase (menaquinone-8 & 0 protons) (NADH10)
   H+ + Menaquinone 8 + NADH -> Menaquinol 8 + NAD+  (cytosol)
   Genes: WP_028451592.1 or WP_028452519.1

18. Nitrate reductase (Menaquinol-8) (NO3R2)
   2 H+ [cytosol] + Menaquinol 8 [cytosol] + Nitrate [cytosol] -> H2O [cytosol] + Menaquinone 8 [cytosol] + Nitrite [cytosol] + 2 H+ [extracellular space]
   Genes: WP_028453736.1 and WP_028453737.1 and WP_028453738.1 and WP_028453739.1

19. NADPH Quinone Reductase (Menaquinone-8) (NADPHQR3)
   H+ + Menaquinone 8 + NADPH -> Menaquinol 8 + NADP+  (cytosol)
   Genes: WP_028452519.1

20. Nitrate reductase (Menaquinol-8) (periplasm) (NO3R2pp)
   2 H+ [cytosol] + Menaquinol 8 [cytosol] + Nitrate [cytosol] -> H2O [cytosol] + Menaquinone 8 [cytosol] + Nitrite [cytosol] + 2 H+ [periplasm]
   Genes: WP_028453736.1 and WP_028453737.1 and WP_028453738.1 and WP_028453739.1